Ascorbate and aldarate metabolism - Nocardia cyriacigeorgica
KEGG pathway ncy00053
Organism: Nocardia cyriacigeorgica (Prokaryotes > Bacteria > Actinomycetota > Nocardia)
Genes are placed on KEGG's reference pathway by orthology. The organism may not use every step.
Class: Metabolism > Carbohydrate metabolism

[Reactions]
UDP-glucose => UDP-glucuronate. UDP-glucose + H2O + 2 NAD+ <=> UDP-glucuronate + 2 NADH + 2 H+ (R00286, EC 1.1.1.22). Catalysed by UDPglucose 6-dehydrogenase: ugd (NOCYR_5276).
L-Gulonate <=> L-Gulono-1,4-lactone. L-Gulono-1,4-lactone + H2O <=> L-Gulonate (R02933, EC 3.1.1.17). Catalysed by gluconolactonase: NOCYR_4197.
D-Glucuronolactone <=> D-Glucarate. D-Glucuronolactone + NAD+ + 2 H2O <=> D-Glucarate + NADH + H+ (R02957, EC 1.2.1.3). Catalysed by aldehyde dehydrogenase (NAD+): NOCYR_4389, NOCYR_5340.
2,5-Dioxopentanoate <=> 2-Oxoglutarate. 2,5-Dioxopentanoate + NADP+ + H2O <=> 2-Oxoglutarate + NADPH + H+ (R00264, EC 1.2.1.3). Catalysed by aldehyde dehydrogenase (NAD+): NOCYR_4389, NOCYR_5340.
